MapMan bin: Cell cycle organisation > mitosis and meiosis > meiotic recombination > meiotic crossover > class II interference-insensitive crossover pathway > MUS81-independent pathway > meiotic crossover formation factor (FANCD2)
Species: Brassica rapa
Database: MapMan bin assignment (PLAZA 5.0)
Identifier: 13.3.5.5.2.2.2
Parent bin: Cell cycle organisation > mitosis and meiosis > meiotic recombination > meiotic crossover > class II interference-insensitive crossover pathway > MUS81-independent pathway

Genes assigned to this bin (1):
- BraA08t33150Z
